Reactions with no subsystem in Corynebacterium stationis 622 DSM 20302
Subsystem of EMBL GEMs Corynebacterium stationis 622 DSM 20302, a genome-scale metabolic model of Corynebacterium stationis 622 DSM 20302. It holds 13 reactions and 10 genes.

1. Cysteine transaminase irreversible (CYSTAi), EC 2.6.1.3
   L-Glutamate + Mercaptopyruvate -> 2-Oxoglutarate + L-Cysteine  (cytosol)
   Genes: CSTAT_RS03625

2. SCYSSL (SCYSSL_1)
   2 Reduced glutathione + S-Sulfo-L-cysteine <-> L-Cysteine + Oxidized glutathione + H+ + Sulfite  (cytosol)

3. Biomass reaction (Growth)
   0.000215957 10-Formyltetrahydrofolate + 0.497466 L-Alanine + 0.000215957 S-Adenosyl-L-methionine + 0.286451 L-Arginine + 0.233442 L-Asparagine + 0.233442 L-Aspartate + 52.4155 ATP + 0.00504062 Calcium + 0.00504062 Chloride + 0.000557809 CoA + 9.68419e-05 Co2+ + 0.129292 CTP + 0.000686609 Cu2+ + 0.0886878 L-Cysteine + 0.0253397 DATP + 0.0261638 DCTP + 0.0261638 DGTP + 0.0253397 DTTP + 0.000215957 FAD + 0.00650293 Fe2+ + 0.00756142 Fe3+ + 0.254849 L-Glutamine + 0.254849 L-Glutamate + 0.59329 Glycine + 0.208303 GTP + 47.0666 H2O + 0.0917461 L-Histidine + 0.281354 L-Isoleucine + 0.189029 Potassium + 0.436303 L-Leucine + 0.332324 L-Lysine + 0.148832 L-Methionine + 0.00840103 Magnesium + 0.000215957 5,10-Methylenetetrahydrofolate + 0.000669178 Mn2+ + 9.68419e-05 Menaquinol 8 + 0.00177318 NAD+ + 0.000432883 NADP+ + 0.179414 L-Phenylalanine + 0.214074 L-Proline + 0.000215957 Pyridoxal 5'-phosphate + 0.000215957 Riboflavin + 0.208977 L-Serine + 0.004201 Sulfate + 0.000215957 5,6,7,8-Tetrahydrofolate + 0.000215957 Thiamine diphosphate + 0.245675 L-Threonine + 0.0550478 L-Tryptophan + 0.133541 L-Tyrosine + 0.0968419 Undecaprenyl-diphospho-N-acetylmuramoyl-(N-acetylglucosamine)-L-ala-D-glu-meso-2,6-diaminopimeloyl-D-ala-D-ala + 0.139553 UTP + 0.409798 L-Valine + 0.000330231 Zinc -> 52.2462 ADP + 52.2462 H+ + 52.242 Phosphate + 0.749462 Diphosphate  (cytosol)

4. NAD(P)H-flavin oxidoreductase (FLDO), EC 1.5.1.39
   Reduced FMN + NADP+ -> FMN + H+ + NADPH  (cytosol)
   Genes: CSTAT_RS12760

5. 3 hydroxyacyl CoA dehydrogenase  acetoacetyl CoA (HACD1_2)
   Acetoacetyl-CoA + H+ + NADH <-> NAD+ + S 3 Hydroxybutyryl CoA  (cytosol)
   Genes: CSTAT_RS12530

6. 3 hydroxyacyl CoA dehydratase  3 hydroxybutanoyl CoA (ECOAH1_2)
   S 3 Hydroxybutyryl CoA <-> Crotonoyl-CoA + H2O  (cytosol)
   Genes: CSTAT_RS12525 or CSTAT_RS12515

7. Acetohydroxy acid isomeroreductase (KARA1i), EC 1.1.1.86
   (S)-2-Acetolactate + H+ + NADPH -> (R)-2,3-Dihydroxy-3-methylbutanoate + NADP+  (cytosol)
   Genes: ilvC

8. 3-ketoacyl-CoA thiolase (KAT5), EC 2.3.1.9
   3-Oxododecanoyl-CoA + CoA -> Acetyl-CoA + Decanoyl-CoA (n-C10:0CoA)  (cytosol)

9. Nicotinate phosphoribosyltransferase (NCTPPRT)
   Nicotinate D-ribonucleotide + Diphosphate <-> H+ + Nicotinate + 5-Phospho-alpha-D-ribose 1-diphosphate  (cytosol)
   Genes: WP_075723907.1

10. OP4ENH3, EC 4.2.1.80
   H2O + 2-Oxopent-4-enoate -> 4-Hydroxy-2-oxopentanoate  (cytosol)
   Genes: CSTAT_RS09700

11. Phosphoglucosamine mutase (PGAMTi), EC 5.4.2.10
   D-Glucosamine 6-phosphate -> D-Glucosamine 1-phosphate  (cytosol)

12. Phosphoglycerate mutase (PGM_1), EC 5.4.2.12
   3-Phospho-D-glycerate <-> D-Glycerate 2-phosphate  (cytosol)
   Genes: CSTAT_RS03755

13. PPGKr, EC 3.1.3.9
   D-Glucose 6-phosphate + H2O -> D-Glucose + Phosphate  (cytosol)
   Genes: ppgK